Iron-sulfur cluster biosynthesis in Tolypocladium capitatum

Class: Cofactor biosynthesis. Proteins placed by automatic annotation (unreviewed entries).

Other members. Genes: TCAP_03362 (A0A2K3QGR1)
